Organism: Spirodela polyrhiza
Source: MapMan bin assignment (PLAZA 5.0)

Genes assigned to this bin (1):
- Spipo8G0032500

MapMan bin: RNA biosynthesis > RNA polymerase II-dependent transcription > transcription elongation > PAF1C transcription initiation and elongation complex > component VIP5/RTF1
Identifier: 15.3.5.1.3
Parent bin: RNA biosynthesis > RNA polymerase II-dependent transcription > transcription elongation > PAF1C transcription initiation and elongation complex
